Organism: Helicobacter equorum. Proteins placed by automatic annotation (unreviewed entries).

Other members. Genes: lspA (CQA54_03600, A0A3D8IT34)

Pathway: lipoprotein biosynthesis (signal peptide cleavage) (protein modification) in Helicobacter equorum.
